# Menaquinol Biosythesis (SMP0465207)

Organism: Parasutterella excrementihominis YIT 11859
Category: Metabolite Pathway / Metabolic
Propagated by homology from SMP0001911

## Summary
Menaquinol biosynthesis starts with chorismate being metabolized into isochorismate through a isochorismate synthase. Isochorismate then interacts with 2-oxoglutare and a hydrogen ion through a 2-succinyl-5-enolpyruvyl-6-hydroxy-3-cyclohexene-1-carboxylate synthase resulting in the release of a carbon dioxide and a 2-succinyl-5-enolpyruvyl-6-hydroxy-3-cyclohexene-1-carboxylate. The latter compound then interacts with (1R,6R)-2-succinyl-6-hydroxy-2,4-cyclohexadiene-1-carboxylate synthase resulting in the release of a pyruvate and a (1R,6R)-6-hydroxy-2-succinylcyclohexa-2,4-diene-1-carboxylate. This compound is the dehydrated through a o-succinylbenzoate synthase resulting in the release of a water molecule and a 2-succinylbenzoate. This compound then interacts with a coenzyme A and an ATP through a o-succinylbenzoate CoA ligase resulting in the release of a diphosphate, a AMP and a succinylbenzoyl-CoA. The latter compound interacts with a hydrogen ion through a 1,4-dihydroxy-2-naphthoyl-CoA synthase resulting in the release of a water molecule or a 1,4-dihydroxy-2-naphthoyl-CoA. This compound then interacts with water through a 1,4-dihydroxy-2-naphthoyl-CoA thioesterase resulting in the release of a coenzyme A, a hydrogen ion and a 1,4-dihydroxy-2-naphthoate. The 1,4-dihydroxy-2-naphthoate can interact with either farnesylfarnesylgeranyl-PP or octaprenyl diphosphate and a hydrogen ion through a 1,4-dihydroxy-2-naphthoate octaprenyltransferase resulting in a release of a carbon dioxide, a pyrophosphate and a demethylmenaquinol-8. This compound then interacts with SAM through a bifunctional 2-octaprenyl-6-methoxy-1,4-benzoquinone methylase and S-adenosylmethionine:2-DMK methyltransferase resulting in a hydrogen ion, a s-adenosyl-L-homocysteine and a menaquinol.

## Reactions among these elements
1. 1,4-dihydroxy-2-naphthoate + Hydrogen Ion + Farnesylfarnesylgeranyl-PP => Carbon dioxide + Pyrophosphate + 2-Demethylmenaquinol 8; catalysed by 1,4-dihydroxy-2-naphthoate octaprenyltransferase
2. 2-Demethylmenaquinol 8 + Hydrogen Ion + Hydrogen => 2-Demethylmenaquinone 8 + Hydrogen Ion; catalysed by hydrogenase
3. Hydrogen + 2 Hydrogen Ion + 2-Demethylmenaquinone 8 => 2-Demethylmenaquinone 8 + 2 Hydrogen Ion; catalysed by hydrogenase
4. Octaprenyl diphosphate + 1,4-dihydroxy-2-naphthoate + Hydrogen Ion => Carbon dioxide + Pyrophosphate + 2-Demethylmenaquinol 8; catalysed by 1,4-dihydroxy-2-naphthoate octaprenyltransferase
5. 2-Succinylbenzoyl-CoA + Hydrogen Ion => Water + 1,4-dihydroxy-2-naphthoyl-CoA; catalysed by 1,4-dihydroxy-2-naphthoyl-CoA synthase

## Proteins
Penicillin-binding protein 1A; 2-succinylbenzoate--CoA ligase; 1,4-dihydroxy-2-naphthoate octaprenyltransferase; Ubiquinone/menaquinone biosynthesis C-methyltransferase UbiE; Ni/Fe-hydrogenase, b-type cytochrome subunit

## Genes in the diagram
HMPREF9439_02304, HMPREF9439_00043, HMPREF9439_02439, HMPREF9439_00432, HMPREF9439_02751, menB, HMPREF9439_02647, menA, ubiE, HMPREF9439_00191, HMPREF9439_00792, HMPREF9439_00193

## Compounds and other labels in the diagram
(1R,6R)-6-hydroxy-2-succinylcyclohexa-2,4-diene-1-carboxylate; 1,4-dihydroxy-2-naphthoate; 1,4-dihydroxy-2-naphthoyl-CoA; 2-Demethylmenaquinol 8; 2-Demethylmenaquinone 8; 2-succinyl-5-enolpyruvyl-6-hydroxy-3-cyclohexene-1-carboxylate; 2-succinylbenzoate; 2-Succinylbenzoyl-CoA; Adenosine monophosphate; Adenosine triphosphate; Carbon dioxide; Chorismate; Coenzyme A; Farnesylfarnesylgeranyl-PP; Hydrogen; Hydrogen Ion; isochorismate; Menaquinol 8; Octaprenyl diphosphate; Oxoglutaric acid; Protein; Pyrophosphate; Pyruvic acid; S-Adenosylhomocysteine; S-Adenosylmethionine; Water